FMN biosynthesis in Campylobacter jejuni subsp. jejuni NCTC 11168 = ATCC 700819

Class: Cofactor biosynthesis. Proteins placed by automatic annotation (unreviewed entries).

Sub-pathway: FMN from riboflavin (ATP route)
Step 1 of 1: riboflavin kinase (EC 2.7.1.26); FAD synthase (EC 2.7.7.2). Genes: ribF (Cj0589, Q0PAS8)
  riboflavin + ATP = FMN + ADP + H(+) [RHEA:14357]
  FMN + ATP + H(+) = FAD + diphosphate [RHEA:17237]
